A KEGG organism pathway
Organism: Citrifermentans bemidjiense (Prokaryotes > Bacteria > Thermodesulfobacteriota > Citrifermentans)
The steps and any description are KEGG's general ones. This genome's genes are matched to them by orthology.

## Reaction sequence 1
1. Pyruvate => (S)-2-Acetolactate. (S)-2-Acetolactate + CO2 <=> 2 Pyruvate (R00226, EC 2.2.1.6). Catalysed by acetolactate synthase I/II/III large subunit: ilvB (Gbem_2746); acetolactate synthase I/III small subunit: ilvN (Gbem_2745).
2. (S)-2-Acetolactate <=> 3-Hydroxy-3-methyl-2-oxobutanoic acid (R05071, EC 1.1.1.86). Catalysed by ketol-acid reductoisomerase: ilvC (Gbem_2758).
3. 3-Hydroxy-3-methyl-2-oxobutanoic acid <=> (R)-2,3-Dihydroxy-3-methylbutanoate. (R)-2,3-Dihydroxy-3-methylbutanoate + NADP+ <=> 3-Hydroxy-3-methyl-2-oxobutanoic acid + NADPH + H+ (R04440, EC 1.1.1.86). Catalysed by ketol-acid reductoisomerase: ilvC.
Alternative to steps 2-3: (S)-2-Acetolactate => (R)-2,3-Dihydroxy-3-methylbutanoate. (R)-2,3-Dihydroxy-3-methylbutanoate + NADP+ <=> (S)-2-Acetolactate + NADPH + H+ (R04439, EC 1.1.1.86). Catalysed by ketol-acid reductoisomerase: ilvC.
4. (R)-2,3-Dihydroxy-3-methylbutanoate => 3-Methyl-2-oxobutanoic acid. (R)-2,3-Dihydroxy-3-methylbutanoate <=> 3-Methyl-2-oxobutanoic acid + H2O (R04441, EC 4.2.1.9). Catalysed by dihydroxy-acid dehydratase: ilvD (Gbem_2747).
5. 3-Methyl-2-oxobutanoic acid => L-Valine. L-Valine + 2-Oxoglutarate <=> 3-Methyl-2-oxobutanoic acid + L-Glutamate (R01214, EC 2.6.1.42). Catalysed by branched-chain amino acid aminotransferase: ilvE (Gbem_0572).
6. New starting compound: 2-Oxobutanoate => (S)-2-Aceto-2-hydroxybutanoate. Pyruvate + 2-Oxobutanoate <=> (S)-2-Aceto-2-hydroxybutanoate + CO2 (R08648, EC 2.2.1.6). Catalysed by acetolactate synthase I/II/III large subunit: ilvB; acetolactate synthase I/III small subunit: ilvN.
7. (S)-2-Aceto-2-hydroxybutanoate <=> (R)-3-Hydroxy-3-methyl-2-oxopentanoate (R05069, EC 1.1.1.86). Catalysed by ketol-acid reductoisomerase: ilvC.
8. (R)-3-Hydroxy-3-methyl-2-oxopentanoate <=> (R)-2,3-Dihydroxy-3-methylpentanoate. (R)-2,3-Dihydroxy-3-methylpentanoate + NADP+ <=> (R)-3-Hydroxy-3-methyl-2-oxopentanoate + NADPH + H+ (R05068, EC 1.1.1.86). Catalysed by ketol-acid reductoisomerase: ilvC.
9. (R)-2,3-Dihydroxy-3-methylpentanoate => (S)-3-Methyl-2-oxopentanoic acid. (R)-2,3-Dihydroxy-3-methylpentanoate <=> (S)-3-Methyl-2-oxopentanoic acid + H2O (R05070, EC 4.2.1.9). Catalysed by dihydroxy-acid dehydratase: ilvD.
10. (S)-3-Methyl-2-oxopentanoic acid => L-Isoleucine. L-Isoleucine + 2-Oxoglutarate <=> (S)-3-Methyl-2-oxopentanoic acid + L-Glutamate (R02199, EC 2.6.1.42). Catalysed by branched-chain amino acid aminotransferase: ilvE.

## Reaction sequence 2
1. 3-Methyl-2-oxobutanoic acid + Acetyl-CoA => alpha-Isopropylmalate. alpha-Isopropylmalate + CoA <=> Acetyl-CoA + 3-Methyl-2-oxobutanoic acid + H2O (R01213, EC 2.3.3.13). Catalysed by 2-isopropylmalate synthase: cimA (Gbem_1265), leuA (Gbem_2742).
2. alpha-Isopropylmalate <=> (2R,3S)-3-Isopropylmalate. alpha-Isopropylmalate <=> 2-Isopropylmaleate + H2O (R03968, EC 4.2.1.33). Catalysed by 3-isopropylmalate/(R)-2-methylmalate dehydratase large subunit: leuC (Gbem_2737); 3-isopropylmalate/(R)-2-methylmalate dehydratase small subunit: leuD (Gbem_2736). Then: (2R,3S)-3-Isopropylmalate <=> 2-Isopropylmaleate + H2O (R04001, EC 4.2.1.33). Catalysed by 3-isopropylmalate/(R)-2-methylmalate dehydratase large subunit: leuC; 3-isopropylmalate/(R)-2-methylmalate dehydratase small subunit: leuD.
3. (2R,3S)-3-Isopropylmalate => 4-Methyl-2-oxopentanoate. (2R,3S)-3-Isopropylmalate + NAD+ <=> (2S)-2-Isopropyl-3-oxosuccinate + NADH + H+ (R04426, EC 1.1.1.85). Catalysed by 3-isopropylmalate dehydrogenase: leuB (Gbem_0908). Then: 4-Methyl-2-oxopentanoate + CO2 <=> (2S)-2-Isopropyl-3-oxosuccinate (R01652). Non-enzymatic.

## Reaction sequence 3 (genes listed for only part of it)
1. Pyruvate => (R)-2-Methylmalate. Reaction R07399. No gene is listed for this step.
2. (R)-2-Methylmalate => 2-Methylmaleate. (R)-2-Methylmalate <=> 2-Methylmaleate + H2O (R03896, EC 4.2.1.35). Catalysed by 3-isopropylmalate/(R)-2-methylmalate dehydratase large subunit: leuC; 3-isopropylmalate/(R)-2-methylmalate dehydratase small subunit: leuD.
3. 2-Methylmaleate => D-erythro-3-Methylmalate. 2-Methylmaleate + H2O <=> D-erythro-3-Methylmalate (R03898, EC 4.2.1.35). Catalysed by 3-isopropylmalate/(R)-2-methylmalate dehydratase large subunit: leuC; 3-isopropylmalate/(R)-2-methylmalate dehydratase small subunit: leuD.
4. D-erythro-3-Methylmalate => 2-Oxobutanoate. 2-Oxobutanoate + CO2 + NADH + H+ <=> D-erythro-3-Methylmalate + NAD+ (R00994, EC 1.1.1.85). Catalysed by 3-isopropylmalate dehydrogenase: leuB.

## Further reactions
L-Threonine => 2-Oxobutanoate. L-Threonine <=> 2-Oxobutanoate + Ammonia (R00996, EC 4.3.1.19). Catalysed by threonine dehydratase: tdcB (Gbem_3689).
3-Methyl-2-oxobutanoic acid <=> L-Valine. L-Valine + Pyruvate <=> 3-Methyl-2-oxobutanoic acid + L-Alanine (R01215, EC 2.6.1.66). Catalysed by alanine-synthesizing transaminase: Gbem_0627.
L-Leucine <=> 4-Methyl-2-oxopentanoate. L-Leucine + 2-Oxoglutarate <=> 4-Methyl-2-oxopentanoate + L-Glutamate (R01090, EC 2.6.1.42). Catalysed by branched-chain amino acid aminotransferase: ilvE.

The pathway described above: Valine, leucine and isoleucine biosynthesis - Citrifermentans bemidjiense
KEGG pathway gbm00290
Class: Metabolism > Amino acid metabolism

## Modules complete in this genome
Valine/isoleucine biosynthesis, pyruvate => valine / 2-oxobutanoate => isoleucine (M00019)
Isoleucine biosynthesis, threonine => 2-oxobutanoate => isoleucine (M00570)
Leucine biosynthesis, 2-oxoisovalerate => 2-oxoisocaproate (M00432)
